One subsystem of Path2Models BMID000000140873, a genome-scale metabolic model of Hamiltonella defensa subsp. Acyrthosiphon pisum (strain 5AT): 3 reactions and 4 genes.
The model assigns no subsystems; reactions are grouped by the KEGG pathway of their KEGG reaction, so a group may be only a fragment of its pathway. Arrows are two-way because the pipeline did not curate directions.

- (6R)-5,10-methylenetetrahydrofolate + H2O + glycine <=> L-serine + (6S)-5,6,7,8-tetrahydrofolate in the intracellular. 5,10-Methylenetetrahydrofolate:glycine hydroxymethyltransferase (EC 2.1.2.1), encoded by glyA [HDEF_0160] or MetaCyc_GJAB_160_MONOMER.
- H(+) + diphosphate(3-) + AMP + L-asparagine zwitterion <=> NH4(+) + ATP + L-aspartate(1-) in the intracellular. L-aspartate:ammonia ligase (AMP-forming) (EC 6.3.1.1, 6.3.5.4), encoded by asnB [HDEF_2098] or MetaCyc_GJAB_2121_MONOMER.
- NH4(+) + L-aspartate(1-) <=> L-asparagine zwitterion + H2O in the intracellular. L-Asparagine amidohydrolase (EC 3.5.1.1, 3.5.1.38, 3.5.5.4), encoded by asnB [HDEF_2098].

Genes: glyA, MetaCyc_GJAB_160_MONOMER, asnB, MetaCyc_GJAB_2121_MONOMER

Subsystem: Cyanoamino acid metabolism